Cellulose degradation in Penicillium polonicum

Class: Glycan metabolism. Proteins placed by automatic annotation (unreviewed entries).

Other members. Genes: PENPOL_c021G04560 (A0A1V6N873), PENPOL_c008G06491 (A0A1V6NHH8), PENPOL_c005G05507 (A0A1V6NNP2), PENPOL_c004G00216 (A0A1V6NPF0), PENPOL_c001G07233 (A0A1V6P299), PENPOL_c001G05349 (A0A1V6P2A0)
